Amino acid metabolism > glutamate group amino acid biosynthesis > histidine > phosphoribosyl-formimino-AICAR-phosphate isomerase
Oryza sativa Japonica Group, MapMan bin assignment (MapMan store resource 541)

Identifier: 4.1.2.4
Parent bin: Amino acid metabolism > glutamate group amino acid biosynthesis > histidine

Genes assigned to this bin (1):
- LOC9270806 (1-(5-phosphoribosyl)-5-[(5-phosphoribosylamino)methylideneamino] imidazole-4-carboxamide isomerase, chloroplastic)
